Organism: Ictidomys tridecemlineatus
Source: Rat Genome Database Pathway Ontology annotations
Evidence codes: ISO sequence orthology

Genes annotated directly: ISO from SMPDB (8):
- Cars1 (cysteinyl-tRNA synthetase 1)
- Cdo1 (cysteine dioxygenase type 1)
- Cth (cystathionine gamma-lyase)
- Ctns (cystinosin, lysosomal cystine transporter)
- Gclc (glutamate-cysteine ligase catalytic subunit)
- Gclm (glutamate-cysteine ligase modifier subunit)
- Got1 (glutamic-oxaloacetic transaminase 1)
- Mpst (mercaptopyruvate sulfurtransferase)

Pathway: ocular nonnephropathic cystinosis pathway
A variant of the classic nephropathic cystinosis type.
Identifier: PW:0002218
Synonyms: ocular non-nephropathic cystinosis pathway
Parent terms: is a cystinosis pathway
